Phenylpropanoid biosynthesis in beta proteobacterium CB
Subsystem of Path2Models BMID000000142292, a genome-scale metabolic model of beta proteobacterium CB. It holds 3 reactions and 1 gene.
The model assigns no subsystems; reactions are grouped by the KEGG pathway of their KEGG reaction, so a group may be only a fragment of its pathway. Arrows are two-way because the pipeline did not curate directions.

1. Donor:hydrogen-peroxide oxidoreductase, EC 1.11.1.21, 1.11.1.7
   4-hydroxycinnamyl alcohol <=> p-hydroxyphenyl lignin  (intracellular)
   Genes: D521_2059

2. Donor:hydrogen-peroxide oxidoreductase, EC 1.11.1.21, 1.11.1.7
   coniferol <=> guaiacyl lignin  (intracellular)
   Genes: D521_2059

3. Donor:hydrogen-peroxide oxidoreductase, EC 1.11.1.21, 1.11.1.7
   sinapyl alcohol <=> syringal lignin  (intracellular)
   Genes: D521_2059